L-tyrosine biosynthesis in Salicibibacter kimchii

Class: Amino-acid biosynthesis. Proteins placed by automatic annotation (unreviewed entries).

Sub-pathway: (4-hydroxyphenyl)pyruvate from prephenate (NAD(+) route)
Step 1 of 1: prephenate dehydrogenase (EC 1.3.1.12). Genes: DT065_01925 (A0A345BVB6)
  prephenate + NAD(+) = 3-(4-hydroxyphenyl)pyruvate + CO2 + NADH [RHEA:13869]
